L-methionine biosynthesis via de novo pathway in Anas platyrhynchos

Class: Amino-acid biosynthesis. Proteins placed by automatic annotation (unreviewed entries).

Sub-pathway: L-methionine from L-homocysteine (MetH route)
Step 1 of 1: methionine synthase (EC 2.1.1.13). Genes: Anapl_08532 (R0LDH4)
  (6S)-5-methyl-5,6,7,8-tetrahydrofolate + L-homocysteine = (6S)-5,6,7,8-tetrahydrofolate + L-methionine [RHEA:11172]

Not placed at a step:
Other members. Genes: Anapl_06456 (R0M714)
